Pseudomonas protegens PPRAR07

Carbohydrate-active enzymes of this genome, by CAZy family (locus or protein name [GenBank protein]).
Taxonomy ID: 380021
Lineage: cellular organisms; Bacteria; Pseudomonadati; Pseudomonadota; Gammaproteobacteria; Pseudomonadales; Pseudomonadaceae; Pseudomonas; Pseudomonas chlororaphis group
Glycoside Hydrolases (GH) in 41 proteins; GlycosylTransferases (GT) in 54 proteins; Polysaccharide Lyases (PL) in 2 proteins; Carbohydrate Esterases (CE) in 5 proteins; Auxiliary Activitys (AA) in 3 proteins; Carbohydrate-Binding Modules (CBM) in 14 proteins

GH3 (2): HUT23_10280 (NagZ) [QTU16364.1]; HUT23_07105 (BglX) [QTU11712.1]
GH13 (4): HUT23_15235 [QTU13213.1]; HUT23_25105 (TreC) [QTU15067.1]; HUT23_15240 (TreS) [QTU13214.1]; HUT23_15295 [QTU13225.1]
GH15 (1): HUT23_21315 [QTU14357.1]
GH17 (1): HUT23_09070 [QTU12083.1]
GH17+GT2 (1): HUT23_06160 [QTU11538.1]
GH18 (1): HUT23_06400 [QTU11580.1]
GH18+CBM12 (1): HUT23_10745 [QTU12386.1]
GH19 (5): HUT23_25010 [QTU15049.1]; HUT23_19770 (fragment) [QTU14067.1]; HUT23_06485 [QTU11597.1]; HUT23_11255 [QTU12475.1]; HUT23_19730 (fragment) [QTU14062.1]
GH23 (3): HUT23_10200 [QTU12296.1]; HUT23_05700 (MltF) [QTU11447.1]; HUT23_22280 [QTU14540.1]
GH23+CBM50+CBM50 (1): HUT23_17360 [QTU13618.1]
GH33 (1): HUT23_20005 [QTU14112.1]
GH39 (1): HUT23_21900 [QTU16474.1]
GH50 (1): HUT23_06750 [QTU11647.1]
GH73 (1): HUT23_08610 (FlgJ) [QTU11991.1]
GH77 (1): HUT23_15300 (MalQ) [QTU13226.1]
GH102 (1): HUT23_29305 [QTU15855.1]
GH103 (2): HUT23_27590 [QTU15536.1]; HUT23_27625 (MltB) [QTU15542.1]
GH166+CE21 (1): HUT23_15730 [QTU13312.1]
GH186 (2): HUT23_02175 [QTU10783.1]; HUT23_05940 [QTU11495.1]
GHnc (4): HUT23_19275 [QTU13980.1]; HUT23_11210 [QTU12466.1]; HUT23_09525 (MltG) [QTU12167.1]; HUT23_27620 [QTU15541.1]
GT2 (12): HUT23_02180 (MdoH) [QTU10784.1]; HUT23_10405 [QTU12332.1]; HUT23_16245 [QTU13406.1]; HUT23_08630 [QTU11995.1]; HUT23_15265 [QTU13219.1]; HUT23_02785 [QTU10900.1]; HUT23_16240 [QTU13405.1]; HUT23_16005 (ArnC) [QTU13362.1]; HUT23_21930 [QTU14472.1]; HUT23_00855 (PgaC) [QTU10534.1]; HUT23_05445 [QTU16333.1]; HUT23_02490 [QTU10845.1]
GT2+GT2 (2): HUT23_08625 [QTU11994.1]; HUT23_08840 [QTU12037.1]
GT4 (14): HUT23_21905 [QTU14467.1]; HUT23_16230 [QTU13403.1]; HUT23_25470 [QTU16507.1]; HUT23_04580 [QTU11231.1]; HUT23_21895 [QTU14466.1]; HUT23_02760 [QTU10895.1]; HUT23_12410 [QTU16395.1]; HUT23_15755 (PelF) [QTU13317.1]; HUT23_04575 [QTU11230.1]; HUT23_05005 [QTU11313.1]; HUT23_02730 [QTU10889.1]; HUT23_02780 [QTU10899.1]; HUT23_04595 [QTU11233.1]; HUT23_21910 [QTU14468.1]
GT4+GT2 (1): HUT23_10415 [QTU12334.1]
GT5 (1): HUT23_15310 (GlgA) [QTU13228.1]
GT9 (2): HUT23_02725 (WaaC) [QTU10888.1]; HUT23_02720 (WaaF) [QTU10887.1]
GT19 (1): HUT23_06275 (LpxB) [QTU16336.1]
GT28 (1): HUT23_25765 (MurG) [QTU15192.1]
GT30 (1): HUT23_02845 (WaaA) [QTU10911.1]
GT35 (1): HUT23_02060 [QTU10760.1]
GT51 (3): HUT23_02330 [QTU10814.1]; HUT23_29665 (MtgA) [QTU15923.1]; HUT23_26670 (MrcB) [QTU15360.1]
GT83 (2): HUT23_16020 (ArnT) [QTU13365.1]; HUT23_23175 (ArnT) [QTU14706.1]
GT84+GH189+GH94 (1): HUT23_21105 [QTU14317.1]
GT104 (1): HUT23_22175 (EarP) [QTU14519.1]
GT119 (2): HUT23_25770 (FtsW) [QTU16509.1]; HUT23_27630 (RodA) [QTU16518.1]
GT121 (2): HUT23_02795 [QTU10902.1]; HUT23_16235 [QTU13404.1]
GTnc (3): HUT23_17070 [QTU13564.1]; HUT23_08645 (PseG) [QTU11998.1]; HUT23_10410 [QTU12333.1]
GTnc+GT2 (1): HUT23_10425 [QTU12336.1]
PL5 (1): HUT23_05415 [QTU11393.1]
PL7 (1): HUT23_29245 [QTU15843.1]
CE4 (1): HUT23_22695 (PuuE) [QTU14618.1]
CE4+GH153 (1): HUT23_00850 (PgaB) [QTU10533.1]
CE9 (1): HUT23_05730 (NagA) [QTU11453.1]
CE11 (1): HUT23_25735 [QTU15186.1]
AA10 (1): HUT23_10740 [QTU12385.1]
AA10+CBM73 (2): HUT23_19625 (GbpA) [QTU14043.1]; HUT23_19620 (GbpA) [QTU14042.1]
CBM32+CBM5+CBM5 (1): HUT23_27415 [QTU15503.1]
CBM48+GH13 (3): HUT23_15305 (TreZ) [QTU13227.1]; HUT23_15285 (GlgX) [QTU13223.1]; HUT23_15245 (GlgB) [QTU13215.1]
CBM50 (5): HUT23_15650 [QTU13296.1]; HUT23_06360 [QTU11574.1]; HUT23_02980 [QTU10937.1]; HUT23_00130 [QTU10397.1]; HUT23_01565 (LysM) [QTU10667.1]